Regulon: gwEuk.10.443.1 targets
Species: Ostreococcus lucimarinus
Database: PlantRegMap
Method: promoter scan with the factor's binding motif, no further support

Genes with the motif in their promoter (157):
e_gwEuk.8.554.1 e_gwEuk.13.159.1 eugene.1700010004 eugene.1100010085 fgenesh1_pg.C_Chr_7000134 eugene.2000010263 estExt_fgenesh1_pg.C_Chr_180027 ost_11_008_056 e_gwEuk.5.166.1 e_gwEuk.6.150.1 e_gwEuk.2.490.1 fgenesh1_pg.C_Chr_3000182 eugene.1400010188 fgenesh1_pg.C_Chr_8000298 fgenesh1_pg.C_Chr_14000201 eugene1.1.0200013450 eugene.0500010139 eugene.1600010141 eugene1.1.0200012341 estExt_Genewise_ext.C_Chr_160282 ost_09_005_093 eugene.0900010250 eugene.0400010005 eugene1.1.0200012470 e_gwEuk.7.587.1
fgenesh1_pg.C_Chr_1000333 gwEuk.20.73.1 eugene.0100010433 fgenesh1_pg.C_Chr_19000007 estExt_Genewise_ext.C_Chr_150135 gwEuk.13.163.1 eugene.0700010301 eugene1.1.0200012430 eugene.2000010149 ost_09_011_006 eugene.0900010298 eugene.0700010460 eugene.1300010039 eugene1.1.0200012460 eugene.1600010143 estExt_Genewise_ext.C_Chr_130202 eugene.0300010058 eugene1.1.0200012465 eugene1.1.0200012350 fgenesh1_pg.C_Chr_8000139 eugene.0100010192 gwEuk.9.375.1 fgenesh1_pg.C_Chr_1000228 eugene.1400010203 eugene.0200010011
gwEuk.1.714.1 gwEuk.8.504.1 e_gwEuk.5.282.1 e_gwEuk.4.241.1 eugene.1000010061 eugene1.1.0200013090 eugene.0100010670 eugene1.1.0200013080 gwEuk.17.48.1 gwEuk.16.303.1 e_gwEuk.16.77.1 ost_04_002_053 eugene.0300010155 ost_10_005_096 estExt_GenewiseEukaryote.C_Chr_30417 eugene.0300010174 fgenesh1_pg.C_Chr_14000077 eugene.0200010246 fgenesh1_pg.C_Chr_5000242 eugene.1400010118 gwEuk.14.361.1 eugene.1400010172 gwEuk.2.49.1 e_gwEuk.2.479.1 eugene.0300010400
gwEuk.12.215.1 estExt_GenewiseEukaryote.C_Chr_100250 eugene1.1.0200013250 ost_07_002_068 estExt_fgenesh1_pg.C_Chr_80050 estExt_fgenesh1_pg.C_Chr_50096 eugene.0900010024 eugene.0200010040 fgenesh1_pg.C_Chr_18000035 ost_06_020_029 fgenesh1_pg.C_Chr_8000103 eugene.0500010277 gwEuk.14.176.1 e_gwEuk.5.273.1 ost_07_005_066 ost_01_030_008 ost_15_004_018 estExt_fgenesh1_pg.C_Chr_20122 eugene1.1.0200012580 eugene.1500010076 fgenesh1_pg.C_Chr_2000146 eugene.0500010466 fgenesh1_pg.C_Chr_9000234 ost_02_004_070 estExt_GenewiseEukaryote.C_Chr_20345
ost_11_005_070 e_gwEuk.17.55.1 estExt_GenewiseEukaryote.C_Chr_40115 eugene.0100010216 e_gwEuk.2.284.1 fgenesh1_pg.C_Chr_5000193 e_gwEuk.16.48.1 e_gwEuk.2.456.1 gwEuk.3.135.1 eugene.0600010376 e_gwEuk.16.339.1 ost_05_011_044 e_gwEuk.6.493.1 gwEuk.2.505.1 e_gwEuk.3.649.1 e_gwEuk.8.544.1 fgenesh1_pg.C_Chr_17000062 eugene.1700010208 e_gwEuk.5.476.1 eugene.0400010391 eugene1.1.0200013610 C_Chr_6000036 gwEuk.6.641.1 eugene.0200010088 eugene.1300010119
eugene.0700010412 fgenesh1_pg.C_Chr_8000020 e_gwEuk.2.353.1 estExt_fgenesh1_pg.C_Chr_90184 estExt_GenewiseEukaryote.C_Chr_50292 eugene.1900010009 fgenesh1_pg.C_Chr_16000143 fgenesh1_pg.C_Chr_10000013 eugene1.1.0200013875 e_gwEuk.2.387.1 eugene.1500010201 gwEuk.14.365.1 eugene.0400010004 e_gwEuk.10.318.1 ost_17_003_061 ost_03_010_052 e_gwEuk.2.96.1 eugene.0900010237 eugene.2000010119 estExt_Genewise_ext.C_Chr_150334 eugene.0100010455 eugene1.1.0200013240 fgenesh1_pg.C_Chr_2000169 eugene.0400010227 e_gwEuk.7.249.1
eugene.0900010236 ost_21_002_018 eugene.2100010163 gwEuk.7.286.1 gwEuk.1.215.1 ost_04_013_020 eugene.0600010369
